Purine metabolism - Pseudomonas graminis
KEGG pathway pgg00230
Organism: Pseudomonas graminis (Prokaryotes > Bacteria > other Gammaproteobacteria > Pseudomonas)
Derived from the reference map by orthology, which does not show that the pathway is active here.
Class: Metabolism > Nucleotide metabolism

De novo purine biosynthesis, PRPP + glutamine => IMP (module M00048, complete in this genome):
1. 5-Phospho-alpha-D-ribose 1-diphosphate + L-Glutamine => 5-Phosphoribosylamine. 5-Phosphoribosylamine + Diphosphate + L-Glutamate <=> L-Glutamine + 5-Phospho-alpha-D-ribose 1-diphosphate + H2O (R01072, EC 2.4.2.14). Catalysed by amidophosphoribosyltransferase: FX982_00006.
2. 5-Phosphoribosylamine => 5'-Phosphoribosylglycinamide. ATP + 5-Phosphoribosylamine + Glycine <=> ADP + Orthophosphate + 5'-Phosphoribosylglycinamide (R04144, EC 6.3.4.13). Catalysed by phosphoribosylamine---glycine ligase: FX982_02104.
3. 5'-Phosphoribosylglycinamide => 5'-Phosphoribosyl-N-formylglycinamide. 10-Formyltetrahydrofolate + 5'-Phosphoribosylglycinamide <=> Tetrahydrofolate + 5'-Phosphoribosyl-N-formylglycinamide (R04325, EC 2.1.2.2). Catalysed by phosphoribosylglycinamide formyltransferase 1: FX982_00189. Alternatively: Formate + ATP + 5'-Phosphoribosylglycinamide <=> ADP + Orthophosphate + 5'-Phosphoribosyl-N-formylglycinamide (R06974, EC 6.3.1.21). Catalysed by phosphoribosylglycinamide formyltransferase 2: FX982_02488.
4. 5'-Phosphoribosyl-N-formylglycinamide => 2-(Formamido)-N1-(5'-phosphoribosyl)acetamidine. ATP + 5'-Phosphoribosyl-N-formylglycinamide + L-Glutamine + H2O <=> ADP + Orthophosphate + 2-(Formamido)-N1-(5'-phosphoribosyl)acetamidine + L-Glutamate (R04463, EC 6.3.5.3). Catalysed by phosphoribosylformylglycinamidine synthase: FX982_02481.
5. 2-(Formamido)-N1-(5'-phosphoribosyl)acetamidine => Aminoimidazole ribotide. ATP + 2-(Formamido)-N1-(5'-phosphoribosyl)acetamidine <=> ADP + Orthophosphate + Aminoimidazole ribotide (R04208, EC 6.3.3.1). Catalysed by phosphoribosylformylglycinamidine cyclo-ligase: FX982_00188.
6. Aminoimidazole ribotide => 5-Carboxyamino-1-(5-phospho-D-ribosyl)imidazole. ATP + Aminoimidazole ribotide + HCO3- <=> ADP + Orthophosphate + 5-Carboxyamino-1-(5-phospho-D-ribosyl)imidazole (R07404, EC 6.3.4.18). Catalysed by 5-(carboxyamino)imidazole ribonucleotide synthase: FX982_01573.
7. 5-Carboxyamino-1-(5-phospho-D-ribosyl)imidazole <=> 1-(5-Phospho-D-ribosyl)-5-amino-4-imidazolecarboxylate (R07405, EC 5.4.99.18). Catalysed by 5-(carboxyamino)imidazole ribonucleotide mutase: FX982_01572.
8. 1-(5-Phospho-D-ribosyl)-5-amino-4-imidazolecarboxylate <=> 1-(5'-Phosphoribosyl)-5-amino-4-(N-succinocarboxamide)-imidazole. ATP + 1-(5-Phospho-D-ribosyl)-5-amino-4-imidazolecarboxylate + L-Aspartate <=> ADP + Orthophosphate + 1-(5'-Phosphoribosyl)-5-amino-4-(N-succinocarboxamide)-imidazole (R04591, EC 6.3.2.6). Catalysed by phosphoribosylaminoimidazole-succinocarboxamide synthase: FX982_02658.
9. 1-(5'-Phosphoribosyl)-5-amino-4-(N-succinocarboxamide)-imidazole <=> 1-(5'-Phosphoribosyl)-5-amino-4-imidazolecarboxamide. 1-(5'-Phosphoribosyl)-5-amino-4-(N-succinocarboxamide)-imidazole <=> Fumarate + 1-(5'-Phosphoribosyl)-5-amino-4-imidazolecarboxamide (R04559, EC 4.3.2.2). Catalysed by adenylosuccinate lyase: FX982_03024.
10. 1-(5'-Phosphoribosyl)-5-amino-4-imidazolecarboxamide => 1-(5'-Phosphoribosyl)-5-formamido-4-imidazolecarboxamide. 10-Formyltetrahydrofolate + 1-(5'-Phosphoribosyl)-5-amino-4-imidazolecarboxamide <=> Tetrahydrofolate + 1-(5'-Phosphoribosyl)-5-formamido-4-imidazolecarboxamide (R04560, EC 2.1.2.3). Catalysed by phosphoribosylaminoimidazolecarboxamide formyltransferase / IMP cyclohydrolase: FX982_02105.
11. 1-(5'-Phosphoribosyl)-5-formamido-4-imidazolecarboxamide <=> IMP. IMP + H2O <=> 1-(5'-Phosphoribosyl)-5-formamido-4-imidazolecarboxamide (R01127, EC 3.5.4.10). Catalysed by phosphoribosylaminoimidazolecarboxamide formyltransferase / IMP cyclohydrolase: FX982_02105.

Adenine ribonucleotide degradation, AMP => Urate (module M00958, complete in this genome):
1. AMP => IMP. Reaction R00181. No gene is listed for this step.
2. IMP => Inosine. IMP + H2O <=> Inosine + Orthophosphate (R01126, EC 3.1.3.5, 3.1.3.-). Catalysed by 5'-nucleotidase: FX982_04505; 5'/3'-nucleotidase: FX982_02585; GMP/IMP 5'-nucleotidase: FX982_01745.
3. From the substrate of step 1: AMP => Adenosine. AMP + H2O <=> Adenosine + Orthophosphate (R00183, EC 3.1.3.5). Catalysed by 5'-nucleotidase: FX982_04505; 5'/3'-nucleotidase: FX982_02585.
4. Adenosine => Inosine. Adenosine + H2O <=> Inosine + Ammonia (R01560, EC 3.5.4.4). Catalysed by purine-nucleoside/S-methyl-5'-thioadenosine phosphorylase / adenosine deaminase: FX982_02173.
5. Inosine <=> Hypoxanthine. Inosine + Orthophosphate <=> Hypoxanthine + alpha-D-Ribose 1-phosphate (R01863, EC 2.4.2.1). Catalysed by purine-nucleoside/S-methyl-5'-thioadenosine phosphorylase / adenosine deaminase: FX982_02173; purine/pyrimidine-nucleoside phosphorylase: FX982_02955.
6. Hypoxanthine => Xanthine. Hypoxanthine + NAD+ + H2O <=> Xanthine + NADH + H+ (R01768, EC 1.17.1.4). Catalysed by xanthine dehydrogenase YagR molybdenum-binding subunit: FX982_02282, FX982_02917, FX982_03293; xanthine dehydrogenase YagS FAD-binding subunit: FX982_02281, FX982_02918, FX982_03294; xanthine dehydrogenase small subunit: FX982_04734; xanthine dehydrogenase large subunit: FX982_04735; xanthine dehydrogenase YagT iron-sulfur-binding subunit: FX982_02280, FX982_02919, FX982_03295.
7. Xanthine => Urate. Xanthine + NAD+ + H2O <=> Urate + NADH + H+ (R02103, EC 1.17.1.4). Catalysed by xanthine dehydrogenase YagR molybdenum-binding subunit: FX982_02282, FX982_02917, FX982_03293; xanthine dehydrogenase YagS FAD-binding subunit: FX982_02281, FX982_02918, FX982_03294; xanthine dehydrogenase small subunit: FX982_04734; xanthine dehydrogenase large subunit: FX982_04735; xanthine dehydrogenase YagT iron-sulfur-binding subunit: FX982_02280, FX982_02919, FX982_03295.

Guanine ribonucleotide biosynthesis, IMP => GDP,GTP (module M00050, complete in this genome):
1. IMP => Xanthosine 5'-phosphate. IMP + NAD+ + H2O <=> Xanthosine 5'-phosphate + NADH + H+ (R01130, EC 1.1.1.205). Catalysed by IMP dehydrogenase: FX982_02475.
2. Xanthosine 5'-phosphate => GMP. ATP + Xanthosine 5'-phosphate + Ammonia <=> AMP + Diphosphate + GMP (R01230, EC 6.3.5.2). Catalysed by GMP synthase (glutamine-hydrolysing): FX982_02476. Alternatively: ATP + Xanthosine 5'-phosphate + L-Glutamine + H2O <=> AMP + Diphosphate + GMP + L-Glutamate (R01231, EC 6.3.5.2). Catalysed by GMP synthase (glutamine-hydrolysing): FX982_02476.
3. GMP <=> GDP. ATP + GMP <=> ADP + GDP (R00332, EC 2.7.4.8). Catalysed by guanylate kinase: FX982_01607.
4. GDP <=> GTP. ATP + GDP <=> ADP + GTP (R00330, EC 2.7.4.6). Catalysed by nucleoside-diphosphate kinase: FX982_02457.

Adenine ribonucleotide biosynthesis, IMP => ADP,ATP (module M00049, complete in this genome):
1. IMP => N6-(1,2-Dicarboxyethyl)-AMP. GTP + IMP + L-Aspartate <=> GDP + Orthophosphate + N6-(1,2-Dicarboxyethyl)-AMP (R01135, EC 6.3.4.4). Catalysed by adenylosuccinate synthase: FX982_02026.
2. N6-(1,2-Dicarboxyethyl)-AMP => AMP. N6-(1,2-Dicarboxyethyl)-AMP <=> Fumarate + AMP (R01083, EC 4.3.2.2). Catalysed by adenylosuccinate lyase: FX982_03024.
3. AMP <=> ADP. ATP + AMP <=> 2 ADP (R00127, EC 2.7.4.3). Catalysed by adenylate kinase: FX982_02530.
4. ADP <=> ATP. ATP + NDP <=> ADP + Nucleoside triphosphate (R00331, EC 2.7.4.6). Catalysed by nucleoside-diphosphate kinase: FX982_02457.

Deoxyribonucleotide biosynthesis, ADP/GDP/CDP/UDP => dATP/dGTP/dCTP/dUTP (module M00053, complete in this genome):
1. ADP => dADP. dADP + Thioredoxin disulfide + H2O <=> Thioredoxin + ADP (R02017, EC 1.17.4.1). Catalysed by ribonucleoside-diphosphate reductase alpha chain: FX982_00248; ribonucleoside-diphosphate reductase beta chain: FX982_00251.
2. dADP <=> dATP. ATP + dADP <=> ADP + dATP (R01137, EC 2.7.4.6). Catalysed by nucleoside-diphosphate kinase: FX982_02457.
3. New starting compound: GDP => dGDP. dGDP + Thioredoxin disulfide + H2O <=> GDP + Thioredoxin (R02019, EC 1.17.4.1). Catalysed by ribonucleoside-diphosphate reductase alpha chain: FX982_00248; ribonucleoside-diphosphate reductase beta chain: FX982_00251.
4. dGDP <=> dGTP. ATP + dGDP <=> ADP + dGTP (R01857, EC 2.7.4.6). Catalysed by nucleoside-diphosphate kinase: FX982_02457.
5. New starting compound: CDP => dCDP. dCDP + Thioredoxin disulfide + H2O <=> Thioredoxin + CDP (R02024, EC 1.17.4.1). Catalysed by ribonucleoside-diphosphate reductase alpha chain: FX982_00248; ribonucleoside-diphosphate reductase beta chain: FX982_00251.
6. dCDP => dCTP. ATP + dCDP <=> ADP + dCTP (R02326, EC 2.7.4.6). Catalysed by nucleoside-diphosphate kinase: FX982_02457.
7. New starting compound: UDP => dUDP. dUDP + Thioredoxin disulfide + H2O <=> Thioredoxin + UDP (R02018, EC 1.17.4.1). Catalysed by ribonucleoside-diphosphate reductase alpha chain: FX982_00248; ribonucleoside-diphosphate reductase beta chain: FX982_00251.
8. dUDP => dUTP. ATP + dUDP <=> ADP + dUTP (R02331, EC 2.7.4.6). Catalysed by nucleoside-diphosphate kinase: FX982_02457.

Guanine ribonucleotide degradation, GMP => Urate (module M00959, complete in this genome):
1. GMP => Guanosine. GMP + H2O <=> Guanosine + Orthophosphate (R01227, EC 3.1.3.5, 3.1.3.-). Catalysed by 5'-nucleotidase: FX982_04505; 5'/3'-nucleotidase: FX982_02585; GMP/IMP 5'-nucleotidase: FX982_01745.
2. Guanosine <=> Guanine. Guanosine + Orthophosphate <=> Guanine + alpha-D-Ribose 1-phosphate (R02147, EC 2.4.2.1). Catalysed by purine-nucleoside/S-methyl-5'-thioadenosine phosphorylase / adenosine deaminase: FX982_02173; purine/pyrimidine-nucleoside phosphorylase: FX982_02955.
3. Guanine => Xanthine. Guanine + H2O <=> Xanthine + Ammonia (R01676, EC 3.5.4.3). Catalysed by guanine deaminase: FX982_04737.
4. Xanthine => Urate. Reaction R02103 (FX982_02282, FX982_02917, FX982_03293, FX982_02281, FX982_02918, FX982_03294, FX982_04734, FX982_04735, FX982_02280, FX982_02919, FX982_03295), as in step 7 of module M00958.

Purine degradation, xanthine => urea (module M00546, partly present):
1. Xanthine => Urate. Reaction R02103 (FX982_02282, FX982_02917, FX982_03293, FX982_02281, FX982_02918, FX982_03294, FX982_04734, FX982_04735, FX982_02280, FX982_02919, FX982_03295), as in step 7 of module M00958.
2. Urate => 5-Hydroxyisourate. Reaction R02106 or R09514. No gene is listed for this step.
3. 5-Hydroxyisourate => 5-Hydroxy-2-oxo-4-ureido-2,5-dihydro-1H-imidazole-5-carboxylate. 5-Hydroxyisourate + H2O <=> 5-Hydroxy-2-oxo-4-ureido-2,5-dihydro-1H-imidazole-5-carboxylate (R06601, EC 3.5.2.17). Catalysed by 5-hydroxyisourate hydrolase: FX982_04741.
4. 5-Hydroxy-2-oxo-4-ureido-2,5-dihydro-1H-imidazole-5-carboxylate => (S)-Allantoin. 5-Hydroxy-2-oxo-4-ureido-2,5-dihydro-1H-imidazole-5-carboxylate <=> (S)-Allantoin + CO2 (R06604, EC 4.1.1.97). Catalysed by 2-oxo-4-hydroxy-4-carboxy-5-ureidoimidazoline decarboxylase: FX982_04743.
5. (S)-Allantoin <=> Allantoate. (S)-Allantoin + H2O <=> Allantoate (R02425, EC 3.5.2.5). Catalysed by allantoinase: FX982_04742.
6. Allantoate <=> Urea. Allantoate + H2O <=> (S)-Ureidoglycolate + Urea (R02422, EC 3.5.3.4). Catalysed by allantoicase: FX982_04744.

Further reactions:
  D-Ribose 5-phosphate => 5-Phospho-alpha-D-ribose 1-diphosphate. ATP + D-Ribose 5-phosphate <=> AMP + 5-Phospho-alpha-D-ribose 1-diphosphate (R01049, EC 2.7.6.1). Catalysed by ribose-phosphate pyrophosphokinase: FX982_00799.
  1-(5'-Phosphoribosyl)-5-amino-4-imidazolecarboxamide <=> 5-Amino-4-imidazolecarboxyamide. 1-(5'-Phosphoribosyl)-5-amino-4-imidazolecarboxamide + Diphosphate <=> 5-Amino-4-imidazolecarboxyamide + 5-Phospho-alpha-D-ribose 1-diphosphate (R04378, EC 2.4.2.7). Catalysed by adenine phosphoribosyltransferase: FX982_04715.
  AMP => Adenine. AMP + H2O <=> Adenine + D-Ribose 5-phosphate (R00182, EC 3.2.2.4). Catalysed by AMP nucleosidase: FX982_00911; pyrimidine/purine-5'-nucleotide nucleosidase: FX982_04449.
  Adenine => Hypoxanthine. Adenine + H2O <=> Hypoxanthine + Ammonia (R01244, EC 3.5.4.2). Catalysed by adenine deaminase: FX982_02306.
  Hypoxanthine => IMP. IMP + Diphosphate <=> Hypoxanthine + 5-Phospho-alpha-D-ribose 1-diphosphate (R01132, EC 2.4.2.8). Catalysed by hypoxanthine phosphoribosyltransferase: FX982_00777.
  dAMP <=> dADP. ATP + dAMP <=> ADP + dADP (R01547, EC 2.7.4.3). Catalysed by adenylate kinase: FX982_02530.
  dAMP <=> Deoxyadenosine. dAMP + H2O <=> Deoxyadenosine + Orthophosphate (R02088, EC 3.1.3.5). Catalysed by 5'-nucleotidase: FX982_04505; 5'/3'-nucleotidase: FX982_02585.
  AMP <=> Adenine. AMP + Diphosphate <=> Adenine + 5-Phospho-alpha-D-ribose 1-diphosphate (R00190, EC 2.4.2.7). Catalysed by adenine phosphoribosyltransferase: FX982_04715.
  Adenosine <=> Adenine. Adenosine + Orthophosphate <=> Adenine + alpha-D-Ribose 1-phosphate (R01561, EC 2.4.2.1). Catalysed by purine-nucleoside/S-methyl-5'-thioadenosine phosphorylase / adenosine deaminase: FX982_02173; purine/pyrimidine-nucleoside phosphorylase: FX982_02955.
  Xanthine => Xanthosine 5'-phosphate. Xanthosine 5'-phosphate + Diphosphate <=> Xanthine + 5-Phospho-alpha-D-ribose 1-diphosphate (R02142, EC 2.4.2.22, 2.4.2.8). Catalysed by hypoxanthine phosphoribosyltransferase: FX982_00777; xanthine phosphoribosyltransferase: FX982_01640.
  Xanthosine 5'-phosphate => Xanthosine. Xanthosine 5'-phosphate + H2O <=> Xanthosine + Orthophosphate (R02719, EC 3.1.3.5). Catalysed by 5'-nucleotidase: FX982_04505; 5'/3'-nucleotidase: FX982_02585.
  Xanthosine <=> Xanthine. Xanthosine + Orthophosphate <=> Xanthine + alpha-D-Ribose 1-phosphate (R02297, EC 2.4.2.1). Catalysed by purine/pyrimidine-nucleoside phosphorylase: FX982_02955.
  (S)-Allantoin <=> (R)(-)-Allantoin (R03925, EC 5.1.99.3). Catalysed by allantoin racemase: FX982_03720.
  (S)-Ureidoglycolate <=> Urea + Glyoxylate. (S)-Ureidoglycolate <=> Glyoxylate + Urea (R00776, EC 4.3.2.3). Catalysed by ureidoglycolate lyase: FX982_04745.
  Urea => HCO3- + Ammonia. Urea + 2 H2O <=> HCO3- + 2 Ammonia (R13420, EC 3.5.1.5). Catalysed by urease subunit alpha: FX982_02075; urease subunit beta: FX982_02076; urease subunit gamma: FX982_02079.
  P1,P4-Bis(5'-adenosyl)tetraphosphate => ADP. P1,P4-Bis(5'-adenosyl)tetraphosphate + H2O <=> 2 ADP (R00125, EC 3.6.1.41). Catalysed by bis(5'-nucleosyl)-tetraphosphatase (symmetrical): FX982_01107.
  ATP => AMP. ATP + H2O <=> AMP + Diphosphate (R00087, EC 3.6.1.9). Catalysed by nucleoside triphosphate diphosphatase: FX982_00193.
  ATP => 3',5'-Cyclic AMP. ATP <=> 3',5'-Cyclic AMP + Diphosphate (R00089, EC 4.6.1.1). Catalysed by adenylate cyclase, class 1: FX982_01659.
  3',5'-Cyclic AMP => AMP. 3',5'-Cyclic AMP + H2O <=> AMP (R00191, EC 3.1.4.53). Catalysed by 3',5'-cyclic-AMP phosphodiesterase: FX982_01997, FX982_03896, FX982_03903.
  Guanine => GMP. GMP + Diphosphate <=> Guanine + 5-Phospho-alpha-D-ribose 1-diphosphate (R01229, EC 2.4.2.22, 2.4.2.8). Catalysed by hypoxanthine phosphoribosyltransferase: FX982_00777; xanthine phosphoribosyltransferase: FX982_01640.
  dGTP => dGMP. dGTP + H2O <=> dGMP + Diphosphate (R01855, EC 3.6.1.-). Catalysed by XTP/dITP diphosphohydrolase: FX982_01276.
  dGMP <=> Deoxyguanosine. dGMP + H2O <=> Deoxyguanosine + Orthophosphate (R01968, EC 3.1.3.5). Catalysed by 5'-nucleotidase: FX982_04505; 5'/3'-nucleotidase: FX982_02585.
  dGMP <=> dGDP. ATP + dGMP <=> ADP + dGDP (R02090, EC 2.7.4.8). Catalysed by guanylate kinase: FX982_01607.
  N6-Succino-2-amino-2'-deoxyadenylate => dZMP. N6-Succino-2-amino-2'-deoxyadenylate <=> dZMP + Fumarate (R12851, EC 4.3.2.2). Catalysed by adenylosuccinate lyase: FX982_03024.
  dZMP => dZDP. dZMP + ATP <=> dZDP + ADP (R12852, EC 2.7.4.8). Catalysed by guanylate kinase: FX982_01607.
  dZDP => dZTP. dZDP + ATP <=> dZTP + ADP (R12853, EC 2.7.4.6). Catalysed by nucleoside-diphosphate kinase: FX982_02457.
  dGTP => Deoxyguanosine. dGTP + H2O <=> Deoxyguanosine + Triphosphate (R01856, EC 3.1.5.1). Catalysed by dGTPase: FX982_03366.
  GTP => GMP. GTP + H2O <=> GMP + Diphosphate (R00426, EC 3.6.1.9). Catalysed by nucleoside triphosphate diphosphatase: FX982_00193.
  GTP => Guanosine 3'-diphosphate 5'-triphosphate. ATP + GTP <=> AMP + Guanosine 3'-diphosphate 5'-triphosphate (R00429, EC 2.7.6.5). Catalysed by GTP pyrophosphokinase: FX982_00194; GTP diphosphokinase / guanosine-3',5'-bis(diphosphate) 3'-diphosphatase: FX982_01605.
  Guanosine 3'-diphosphate 5'-triphosphate <=> Guanosine 3',5'-bis(diphosphate). Guanosine 3'-diphosphate 5'-triphosphate + H2O <=> Guanosine 3',5'-bis(diphosphate) + Orthophosphate (R03409, EC 3.6.1.11, 3.6.1.40). Catalysed by exopolyphosphatase / guanosine-5'-triphosphate,3'-diphosphate pyrophosphatase: FX982_01681.
  Guanosine 3',5'-bis(diphosphate) <=> GDP. Guanosine 3',5'-bis(diphosphate) + H2O <=> GDP + Diphosphate (R00336, EC 3.1.7.2). Catalysed by GTP diphosphokinase / guanosine-3',5'-bis(diphosphate) 3'-diphosphatase: FX982_01605.
  GTP => 3',5'-Cyclic GMP. GTP <=> 3',5'-Cyclic GMP + Diphosphate (R00434, EC 4.6.1.1). Catalysed by adenylate cyclase, class 1: FX982_01659.
  IDP <=> ITP. ATP + IDP <=> ADP + ITP (R00722, EC 2.7.4.6). Catalysed by nucleoside-diphosphate kinase: FX982_02457.
  ITP => IMP. ITP + H2O <=> IMP + Diphosphate (R00720, EC 3.6.1.66). Catalysed by XTP/dITP diphosphohydrolase: FX982_01276; nucleoside triphosphate diphosphatase: FX982_00193.
  ADP-ribose => D-Ribose 5-phosphate. ADP-ribose + H2O <=> AMP + D-Ribose 5-phosphate (R01054, EC 3.6.1.13, 3.6.1.-). Catalysed by ADP-ribose diphosphatase: FX982_01995; ADP compounds hydrolase: FX982_01746.
  alpha-D-Ribose 1-phosphate <=> D-Ribose 5-phosphate (R01057, EC 5.4.2.2). Catalysed by phosphoglucomutase: FX982_03685; phosphomannomutase / phosphoglucomutase: FX982_00133, FX982_01616.
  XTP => Xanthosine 5'-phosphate. XTP + H2O <=> Xanthosine 5'-phosphate + Diphosphate (R02720, EC 3.6.1.66). Catalysed by XTP/dITP diphosphohydrolase: FX982_01276.
  dIDP <=> dITP. ATP + dIDP <=> ADP + dITP (R03530, EC 2.7.4.6). Catalysed by nucleoside-diphosphate kinase: FX982_02457.
  dITP => 2'-Deoxyinosine 5'-phosphate. dITP + H2O <=> 2'-Deoxyinosine 5'-phosphate + Diphosphate (R03531, EC 3.6.1.66). Catalysed by XTP/dITP diphosphohydrolase: FX982_01276.
  3'-AMP => Adenosine. 3'-AMP + H2O <=> Adenosine + Orthophosphate (R01562, EC 3.1.3.6). Catalysed by 5'/3'-nucleotidase: FX982_02585.
  Guanosine 3'-phosphate => Guanosine. Guanosine 3'-phosphate + H2O <=> Guanosine + Orthophosphate (R02148, EC 3.1.3.6). Catalysed by 5'/3'-nucleotidase: FX982_02585.
  Sulfate => Adenylyl sulfate. ATP + Sulfate <=> Diphosphate + Adenylyl sulfate (R00529, EC 2.7.7.4). Catalysed by bifunctional enzyme CysN/CysC: FX982_00600; sulfate adenylyltransferase subunit 2: FX982_00602.
  Adenylyl sulfate => 3'-Phosphoadenylyl sulfate. ATP + Adenylyl sulfate <=> ADP + 3'-Phosphoadenylyl sulfate (R00509, EC 2.7.1.25). Catalysed by adenylylsulfate kinase: FX982_00881, FX982_02908; bifunctional enzyme CysN/CysC: FX982_00600.

Modules complete in this genome:
  De novo purine biosynthesis, PRPP + glutamine => IMP (M00048)
  Adenine ribonucleotide biosynthesis, IMP => ADP,ATP (M00049)
  Guanine ribonucleotide biosynthesis, IMP => GDP,GTP (M00050)
  Deoxyribonucleotide biosynthesis, ADP/GDP/CDP/UDP => dATP/dGTP/dCTP/dUTP (M00053)
  PRPP biosynthesis, ribose-5P => PRPP (M00005)
  Guanine ribonucleotide degradation, GMP => Urate (M00959)
  Adenine ribonucleotide degradation, AMP => Urate (M00958)
